# Protein modification > phosphorylation > TKL protein kinase superfamily > protein kinase (LRR-II)

Organism: Erigeron canadensis
Source: MapMan bin assignment (PLAZA 5.0)

Genes assigned to this bin (17):
ECA232G1128, ECA232G3462, ECA233G2100, ECA233G5765, ECA234G2983, ECA234G4661, ECA236G2493, ECA236G4845, ECA240G1389, ECA240G4601, ECA246G0303, ECA246G2522, ECA246G2729, ECA246G3775, ECA247G1603, ECA247G2673, ECA247G3708

Identifier: 18.4.1.2
Parent bin: Protein modification > phosphorylation > TKL protein kinase superfamily
